Organism: Ananas comosus
Source: MapMan bin assignment (PLAZA 5.0)

4-epimerase (2):
Aco008679 LOC109725129

Salvage (2):
- Aco012233
- Aco007485

Mutase (6):
Aco017339 Aco030731 Aco004843 LOC109714985 Aco003915 LOC109708260

MapMan bin: Carbohydrate metabolism > nucleotide sugar biosynthesis > UDP-L-arabinose biosynthesis
Identifier: 3.13.7
Parent bin: Carbohydrate metabolism > nucleotide sugar biosynthesis
Child terms with annotated genes: Carbohydrate metabolism > nucleotide sugar biosynthesis > UDP-L-arabinose biosynthesis > UDP-D-xylose 4-epimerase (2); Carbohydrate metabolism > nucleotide sugar biosynthesis > UDP-L-arabinose biosynthesis > salvage biosynthesis (2); Carbohydrate metabolism > nucleotide sugar biosynthesis > UDP-L-arabinose biosynthesis > UDP-L-arabinose mutase (6)
